Kluyveromyces_lactis (Yeast-Species-GEMs, models): Reactions with no subsystem (part 10 of 12)
Organism: Kluyveromyces lactis
1884 reactions and 397 genes.

1490. 1-phosphatidyl-1D-myo-inositol 4-phosphate (1-16:0, 2-16:1) transport, cell envelope-ER membrane (r_3911)
   1-phosphatidyl-1D-myo-inositol 4-phosphate (1-16:0, 2-16:1) [cell envelope] ⇌ 1-phosphatidyl-1D-myo-inositol 4-phosphate (1-16:0, 2-16:1) [endoplasmic reticulum membrane]

1491. 1-phosphatidyl-1D-myo-inositol 4-phosphate (1-16:1, 2-16:1) transport, cell envelope-ER membrane (r_3912)
   1-phosphatidyl-1D-myo-inositol 4-phosphate (1-16:1, 2-16:1) [cell envelope] ⇌ 1-phosphatidyl-1D-myo-inositol 4-phosphate (1-16:1, 2-16:1) [endoplasmic reticulum membrane]

1492. 1-phosphatidyl-1D-myo-inositol 4-phosphate (1-18:0, 2-16:1) transport, cell envelope-ER membrane (r_3913)
   1-phosphatidyl-1D-myo-inositol 4-phosphate (1-18:0, 2-16:1) [cell envelope] ⇌ 1-phosphatidyl-1D-myo-inositol 4-phosphate (1-18:0, 2-16:1) [endoplasmic reticulum membrane]

1493. 1-phosphatidyl-1D-myo-inositol 4-phosphate (1-18:1, 2-16:1) transport, cell envelope-ER membrane (r_3914)
   1-phosphatidyl-1D-myo-inositol 4-phosphate (1-18:1, 2-16:1) [cell envelope] ⇌ 1-phosphatidyl-1D-myo-inositol 4-phosphate (1-18:1, 2-16:1) [endoplasmic reticulum membrane]

1494. 1-phosphatidyl-1D-myo-inositol 4-phosphate (1-16:0, 2-18:1) transport, cell envelope-ER membrane (r_3915)
   1-phosphatidyl-1D-myo-inositol 4-phosphate (1-16:0, 2-18:1) [cell envelope] ⇌ 1-phosphatidyl-1D-myo-inositol 4-phosphate (1-16:0, 2-18:1) [endoplasmic reticulum membrane]

1495. 1-phosphatidyl-1D-myo-inositol 4-phosphate (1-16:1, 2-18:1) transport, cell envelope-ER membrane (r_3916)
   1-phosphatidyl-1D-myo-inositol 4-phosphate (1-16:1, 2-18:1) [cell envelope] ⇌ 1-phosphatidyl-1D-myo-inositol 4-phosphate (1-16:1, 2-18:1) [endoplasmic reticulum membrane]

1496. 1-phosphatidyl-1D-myo-inositol 4-phosphate (1-18:0, 2-18:1) transport, cell envelope-ER membrane (r_3917)
   1-phosphatidyl-1D-myo-inositol 4-phosphate (1-18:0, 2-18:1) [cell envelope] ⇌ 1-phosphatidyl-1D-myo-inositol 4-phosphate (1-18:0, 2-18:1) [endoplasmic reticulum membrane]

1497. 1-phosphatidyl-1D-myo-inositol 4-phosphate (1-18:1, 2-18:1) transport, cell envelope-ER membrane (r_3918)
   1-phosphatidyl-1D-myo-inositol 4-phosphate (1-18:1, 2-18:1) [cell envelope] ⇌ 1-phosphatidyl-1D-myo-inositol 4-phosphate (1-18:1, 2-18:1) [endoplasmic reticulum membrane]

1498. 1-phosphatidyl-1D-myo-inositol 4,5-bisphosphate (1-16:0, 2-16:1) transport, cell envelope-ER membrane (r_3919)
   1-phosphatidyl-1D-myo-inositol 4,5-bisphosphate (1-16:0, 2-16:1) [cell envelope] ⇌ 1-phosphatidyl-1D-myo-inositol 4,5-bisphosphate (1-16:0, 2-16:1) [endoplasmic reticulum membrane]

1499. 1-phosphatidyl-1D-myo-inositol 4,5-bisphosphate (1-16:1, 2-16:1) transport, cell envelope-ER membrane (r_3920)
   1-phosphatidyl-1D-myo-inositol 4,5-bisphosphate (1-16:1, 2-16:1) [cell envelope] ⇌ 1-phosphatidyl-1D-myo-inositol 4,5-bisphosphate (1-16:1, 2-16:1) [endoplasmic reticulum membrane]

1500. 1-phosphatidyl-1D-myo-inositol 4,5-bisphosphate (1-18:0, 2-16:1) transport, cell envelope-ER membrane (r_3921)
   1-phosphatidyl-1D-myo-inositol 4,5-bisphosphate (1-18:0, 2-16:1) [cell envelope] ⇌ 1-phosphatidyl-1D-myo-inositol 4,5-bisphosphate (1-18:0, 2-16:1) [endoplasmic reticulum membrane]

1501. 1-phosphatidyl-1D-myo-inositol 4,5-bisphosphate (1-18:1, 2-16:1) transport, cell envelope-ER membrane (r_3922)
   1-phosphatidyl-1D-myo-inositol 4,5-bisphosphate (1-18:1, 2-16:1) [cell envelope] ⇌ 1-phosphatidyl-1D-myo-inositol 4,5-bisphosphate (1-18:1, 2-16:1) [endoplasmic reticulum membrane]

1502. 1-phosphatidyl-1D-myo-inositol 4,5-bisphosphate (1-16:0, 2-18:1) transport, cell envelope-ER membrane (r_3923)
   1-phosphatidyl-1D-myo-inositol 4,5-bisphosphate (1-16:0, 2-18:1) [cell envelope] ⇌ 1-phosphatidyl-1D-myo-inositol 4,5-bisphosphate (1-16:0, 2-18:1) [endoplasmic reticulum membrane]

1503. 1-phosphatidyl-1D-myo-inositol 4,5-bisphosphate (1-16:1, 2-18:1) transport, cell envelope-ER membrane (r_3924)
   1-phosphatidyl-1D-myo-inositol 4,5-bisphosphate (1-16:1, 2-18:1) [cell envelope] ⇌ 1-phosphatidyl-1D-myo-inositol 4,5-bisphosphate (1-16:1, 2-18:1) [endoplasmic reticulum membrane]

1504. 1-phosphatidyl-1D-myo-inositol 4,5-bisphosphate (1-18:0, 2-18:1) transport, cell envelope-ER membrane (r_3925)
   1-phosphatidyl-1D-myo-inositol 4,5-bisphosphate (1-18:0, 2-18:1) [cell envelope] ⇌ 1-phosphatidyl-1D-myo-inositol 4,5-bisphosphate (1-18:0, 2-18:1) [endoplasmic reticulum membrane]

1505. 1-phosphatidyl-1D-myo-inositol 4,5-bisphosphate (1-18:1, 2-18:1) transport, cell envelope-ER membrane (r_3926)
   1-phosphatidyl-1D-myo-inositol 4,5-bisphosphate (1-18:1, 2-18:1) [cell envelope] ⇌ 1-phosphatidyl-1D-myo-inositol 4,5-bisphosphate (1-18:1, 2-18:1) [endoplasmic reticulum membrane]

1506. zymosteryl palmitoleate transport, ER membrane-cell envelope (r_3927)
   zymosteryl palmitoleate [endoplasmic reticulum membrane] ⇌ zymosteryl palmitoleate [cell envelope]

1507. zymosteryl ester hydrolase (16:1), cell envelope (r_3262), EC 3.1.1.13
   H2O + zymosteryl palmitoleate → H+ + zymosterol + palmitoleate  (cell envelope)
   Genes: YEH2 [YLR020C]

1508. zymosteryl oleate transport, ER membrane-cell envelope (r_3928)
   zymosteryl oleate [endoplasmic reticulum membrane] ⇌ zymosteryl oleate [cell envelope]

1509. zymosteryl ester hydrolase (18:1), cell envelope (r_3263), EC 3.1.1.13
   H2O + zymosteryl oleate → H+ + zymosterol + oleate  (cell envelope)
   Genes: YEH2 [YLR020C]

1510. phosphate transport, ER-ER membrane (r_3940)
   phosphate [endoplasmic reticulum] → phosphate [endoplasmic reticulum membrane]
   MetaNetX MNXR102871

1511. 1-phosphatidyl-1D-myo-inositol 3,5-bisphosphate (1-16:0, 2-16:1) transport, vacuolar membrane-cell envelope (r_3949)
   1-phosphatidyl-1D-myo-inositol 3,5-bisphosphate (1-16:0, 2-16:1) [vacuolar membrane] ⇌ 1-phosphatidyl-1D-myo-inositol 3,5-bisphosphate (1-16:0, 2-16:1) [cell envelope]

1512. 1-phosphatidyl-1D-myo-inositol 3,5-bisphosphate (1-16:1, 2-16:1) transport, vacuolar membrane-cell envelope (r_3950)
   1-phosphatidyl-1D-myo-inositol 3,5-bisphosphate (1-16:1, 2-16:1) [vacuolar membrane] ⇌ 1-phosphatidyl-1D-myo-inositol 3,5-bisphosphate (1-16:1, 2-16:1) [cell envelope]

1513. 1-phosphatidyl-1D-myo-inositol 3,5-bisphosphate (1-18:0, 2-16:1) transport, vacuolar membrane-cell envelope (r_3951)
   1-phosphatidyl-1D-myo-inositol 3,5-bisphosphate (1-18:0, 2-16:1) [vacuolar membrane] ⇌ 1-phosphatidyl-1D-myo-inositol 3,5-bisphosphate (1-18:0, 2-16:1) [cell envelope]

1514. 1-phosphatidyl-1D-myo-inositol 3,5-bisphosphate (1-18:1, 2-16:1) transport, vacuolar membrane-cell envelope (r_3952)
   1-phosphatidyl-1D-myo-inositol 3,5-bisphosphate (1-18:1, 2-16:1) [vacuolar membrane] ⇌ 1-phosphatidyl-1D-myo-inositol 3,5-bisphosphate (1-18:1, 2-16:1) [cell envelope]

1515. 1-phosphatidyl-1D-myo-inositol 3,5-bisphosphate (1-16:0, 2-18:1) transport, vacuolar membrane-cell envelope (r_3953)
   1-phosphatidyl-1D-myo-inositol 3,5-bisphosphate (1-16:0, 2-18:1) [vacuolar membrane] ⇌ 1-phosphatidyl-1D-myo-inositol 3,5-bisphosphate (1-16:0, 2-18:1) [cell envelope]

1516. 1-phosphatidyl-1D-myo-inositol 3,5-bisphosphate (1-16:1, 2-18:1) transport, vacuolar membrane-cell envelope (r_3954)
   1-phosphatidyl-1D-myo-inositol 3,5-bisphosphate (1-16:1, 2-18:1) [vacuolar membrane] ⇌ 1-phosphatidyl-1D-myo-inositol 3,5-bisphosphate (1-16:1, 2-18:1) [cell envelope]

1517. 1-phosphatidyl-1D-myo-inositol 3,5-bisphosphate (1-18:0, 2-18:1) transport, vacuolar membrane-cell envelope (r_3955)
   1-phosphatidyl-1D-myo-inositol 3,5-bisphosphate (1-18:0, 2-18:1) [vacuolar membrane] ⇌ 1-phosphatidyl-1D-myo-inositol 3,5-bisphosphate (1-18:0, 2-18:1) [cell envelope]

1518. 1-phosphatidyl-1D-myo-inositol 3,5-bisphosphate (1-18:1, 2-18:1) transport, vacuolar membrane-cell envelope (r_3956)
   1-phosphatidyl-1D-myo-inositol 3,5-bisphosphate (1-18:1, 2-18:1) [vacuolar membrane] ⇌ 1-phosphatidyl-1D-myo-inositol 3,5-bisphosphate (1-18:1, 2-18:1) [cell envelope]

1519. H+ transport, mitochondrion-mitochondrial membrane (r_3957)
   H+ [mitochondrion] ⇌ H+ [mitochondrial membrane]
   MetaNetX MNXR100765

1520. CMP transport, mitochondrion-mitochondrial membrane (r_3959)
   CMP [mitochondrion] ⇌ CMP [mitochondrial membrane]
   Genes: RIM2 [Q6CM21_KLULA]
   MetaNetX MNXR96806

1521. phosphate transport, mitochondrion-mitochondrial membrane (r_3961)
   phosphate [mitochondrion] ⇌ phosphate [mitochondrial membrane]
   Genes: MIR1 [Q6CV65_KLULA]
   MetaNetX MNXR102871

1522. diphosphate transport, mitochondrion-mitochondrial membrane (r_3962)
   diphosphate [mitochondrion] ⇌ diphosphate [mitochondrial membrane]
   MetaNetX MNXR103112

1523. non-growth associated maintenance reaction (r_4046)
   ATP + H2O → ADP + H+ + phosphate  (cytoplasm)

1524. protein pseudoreaction (r_4047)
   0.527012 Ala-tRNA(Ala) + 0.184592 Arg-tRNA(Arg) + 0.11682 Asn-tRNA(Asn) + 0.341731 Asp-tRNA(Asp) + 0.00758126 Cys-tRNA(Cys) + 0.12107 Gln-tRNA(Gln) + 0.34667 Glu-tRNA(Glu) + 0.333575 Gly-tRNA(Gly) + 0.0761572 His-tRNA(His) + 0.22135 Ile-tRNA(Ile) + 0.340467 Leu-tRNA(Leu) + 0.328751 Lys-tRNA(Lys) + 0.0582379 Met-tRNA(Met) + 0.153808 Phe-tRNA(Phe) + 0.189187 Pro-tRNA(Pro) + 0.212964 Ser-tRNA(Ser) + 0.219857 Thr-tRNA(Thr) + 0.0326224 Trp-tRNA(Trp) + 0.117165 Tyr-tRNA(Tyr) + 0.30394 Val-tRNA(Val) → 0.527012 tRNA(Ala) + 0.184592 tRNA(Arg) + 0.11682 tRNA(Asn) + 0.341731 tRNA(Asp) + 0.00758126 tRNA(Cys) + 0.12107 tRNA(Gln) + 0.34667 tRNA(Glu) + 0.333575 tRNA(Gly) + 0.0761572 tRNA(His) + 0.22135 tRNA(Ile) + 0.340467 tRNA(Leu) + 0.328751 tRNA(Lys) + 0.0582379 tRNA(Met) + 0.153808 tRNA(Phe) + 0.189187 tRNA(Pro) + 0.212964 tRNA(Ser) + 0.219857 tRNA(Thr) + 0.0326224 tRNA(Trp) + 0.117165 tRNA(Tyr) + 0.30394 tRNA(Val) + protein  (cytoplasm)

1525. L-arginyl-tRNA(Arg):protein arginyltransferase (r_4239), EC 2.3.2.8
   Arg-tRNA(Arg) + Protein ⇌ H+ + tRNA(Arg) + L-Arginyl-protein  (cytoplasm)
   Genes: ATE1 [Q6CXX6_KLULA]
   KEGG R03862; MetaNetX MNXR108483
   Note: NOTES: added after new annotation (PR #142)

1526. ceramide-1 (C24) [Golgi] SLIME rxn (r_4066)
   ceramide-1 (C24) [Golgi] → 0.652142 ceramide backbone [Golgi] + 0.284483 C18:0 chain [cytoplasm] + 0.368644 C24:0 chain [cytoplasm]
   Note: NOTES: pseudo-reaction part of the SLIMEr formalism (PR #112); units in mg/gDWh

1527. ceramide-1 (C26) [Golgi] SLIME rxn (r_4067)
   ceramide-1 (C26) [Golgi] → 0.680196 ceramide backbone [Golgi] + 0.284483 C18:0 chain [cytoplasm] + 0.396698 C26:0 chain [cytoplasm]
   Note: NOTES: pseudo-reaction part of the SLIMEr formalism (PR #112); units in mg/gDWh

1528. ceramide-2 (C24) [Golgi] SLIME rxn (r_4068)
   ceramide-2 (C24) [Golgi] → 0.668141 ceramide backbone [Golgi] + 0.284483 C18:0 chain [cytoplasm] + 0.368644 C24:0 chain [cytoplasm]
   Note: NOTES: pseudo-reaction part of the SLIMEr formalism (PR #112); units in mg/gDWh

1529. ceramide-2 (C26) [Golgi] SLIME rxn (r_4069)
   ceramide-2 (C26) [Golgi] → 0.696195 ceramide backbone [Golgi] + 0.284483 C18:0 chain [cytoplasm] + 0.396698 C26:0 chain [cytoplasm]
   Note: NOTES: pseudo-reaction part of the SLIMEr formalism (PR #112); units in mg/gDWh

1530. ceramide-4 (C24) [Golgi] SLIME rxn (r_4074)
   ceramide-4 (C24) [Golgi] → 0.70014 ceramide backbone [Golgi] + 0.284483 C18:0 chain [cytoplasm] + 0.368644 C24:0 chain [cytoplasm]
   Note: NOTES: pseudo-reaction part of the SLIMEr formalism (PR #112); units in mg/gDWh

1531. ceramide-4 (C26) [Golgi] SLIME rxn (r_4075)
   ceramide-4 (C26) [Golgi] → 0.728194 ceramide backbone [Golgi] + 0.284483 C18:0 chain [cytoplasm] + 0.396698 C26:0 chain [cytoplasm]
   Note: NOTES: pseudo-reaction part of the SLIMEr formalism (PR #112); units in mg/gDWh

1532. phytosphingosine [endoplasmic reticulum] SLIME rxn (r_4076)
   phytosphingosine [endoplasmic reticulum] → 0.317513 long-chain base backbone [endoplasmic reticulum] + 0.284483 C18:0 chain [cytoplasm]
   Note: NOTES: pseudo-reaction part of the SLIMEr formalism (PR #112); units in mg/gDWh

1533. long-chain base transport (r_4055)
   long-chain base backbone [endoplasmic reticulum] → long-chain base backbone [cytoplasm]
   Note: NOTES: pseudo-reaction part of the SLIMEr formalism (PR #112); units in mg/gDWh

1534. phytosphingosine 1-phosphate [endoplasmic reticulum] SLIME rxn (r_4077)
   phytosphingosine 1-phosphate [endoplasmic reticulum] → 0.397493 long-chain base phosphate backbone [endoplasmic reticulum] + 0.284483 C18:0 chain [cytoplasm]
   Note: NOTES: pseudo-reaction part of the SLIMEr formalism (PR #112); units in mg/gDWh

1535. long-chain base phosphate transport (r_4056)
   long-chain base phosphate backbone [endoplasmic reticulum] → long-chain base phosphate backbone [cytoplasm]
   Note: NOTES: pseudo-reaction part of the SLIMEr formalism (PR #112); units in mg/gDWh

1536. sphinganine [endoplasmic reticulum] SLIME rxn (r_4078)
   sphinganine [endoplasmic reticulum] → 0.302521 long-chain base backbone [endoplasmic reticulum] + 0.284483 C18:0 chain [cytoplasm]
   Note: NOTES: pseudo-reaction part of the SLIMEr formalism (PR #112); units in mg/gDWh

1537. sphinganine 1-phosphate [endoplasmic reticulum] SLIME rxn (r_4079)
   sphinganine 1-phosphate [endoplasmic reticulum] → 0.380485 long-chain base phosphate backbone [endoplasmic reticulum] + 0.284483 C18:0 chain [cytoplasm]
   Note: NOTES: pseudo-reaction part of the SLIMEr formalism (PR #112); units in mg/gDWh

1538. sn-2-acyl-1-lysophosphatidylinositol (16:1) [endoplasmic reticulum membrane] SLIME rxn (r_4096)
   sn-2-acyl-1-lysophosphatidylinositol (16:1) [endoplasmic reticulum membrane] → 0.564567 sn-2-acyl-1-lysophosphatidylinositol backbone [endoplasmic reticulum membrane] + 0.254413 C16:1 chain [cytoplasm]
   Note: NOTES: pseudo-reaction part of the SLIMEr formalism (PR #112); units in mg/gDWh

1539. sn-2-acyl-1-lysophosphatidylinositol transport (r_4059)
   sn-2-acyl-1-lysophosphatidylinositol backbone [endoplasmic reticulum membrane] → sn-2-acyl-1-lysophosphatidylinositol backbone [cytoplasm]
   Note: NOTES: pseudo-reaction part of the SLIMEr formalism (PR #112); units in mg/gDWh

1540. sn-2-acyl-1-lysophosphatidylinositol (18:1) [endoplasmic reticulum membrane] SLIME rxn (r_4097)
   sn-2-acyl-1-lysophosphatidylinositol (18:1) [endoplasmic reticulum membrane] → 0.592621 sn-2-acyl-1-lysophosphatidylinositol backbone [endoplasmic reticulum membrane] + 0.282467 C18:1 chain [cytoplasm]
   Note: NOTES: pseudo-reaction part of the SLIMEr formalism (PR #112); units in mg/gDWh

1541. phosphatidylglycerol (1-16:0, 2-16:1) [mitochondrial membrane] SLIME rxn (r_4098)
   phosphatidylglycerol (1-16:0, 2-16:1) [mitochondrial membrane] → 0.720965 phosphatidylglycerol backbone [mitochondrial membrane] + 0.256429 C16:0 chain [cytoplasm] + 0.254413 C16:1 chain [cytoplasm]
   Note: NOTES: pseudo-reaction part of the SLIMEr formalism (PR #112); units in mg/gDWh

1542. phosphatidylglycerol transport (r_4060)
   phosphatidylglycerol backbone [mitochondrial membrane] → phosphatidylglycerol backbone [cytoplasm]
   Note: NOTES: pseudo-reaction part of the SLIMEr formalism (PR #112); units in mg/gDWh

1543. phosphatidylglycerol (1-16:1, 2-16:1) [mitochondrial membrane] SLIME rxn (r_4099)
   phosphatidylglycerol (1-16:1, 2-16:1) [mitochondrial membrane] → 0.71895 phosphatidylglycerol backbone [mitochondrial membrane] + 0.508826 C16:1 chain [cytoplasm]
   Note: NOTES: pseudo-reaction part of the SLIMEr formalism (PR #112); units in mg/gDWh

1544. phosphatidylglycerol (1-18:0, 2-16:1) [mitochondrial membrane] SLIME rxn (r_4100)
   phosphatidylglycerol (1-18:0, 2-16:1) [mitochondrial membrane] → 0.749019 phosphatidylglycerol backbone [mitochondrial membrane] + 0.254413 C16:1 chain [cytoplasm] + 0.284483 C18:0 chain [cytoplasm]
   Note: NOTES: pseudo-reaction part of the SLIMEr formalism (PR #112); units in mg/gDWh

1545. phosphatidylglycerol (1-18:1, 2-16:1) [mitochondrial membrane] SLIME rxn (r_4101)
   phosphatidylglycerol (1-18:1, 2-16:1) [mitochondrial membrane] → 0.747003 phosphatidylglycerol backbone [mitochondrial membrane] + 0.254413 C16:1 chain [cytoplasm] + 0.282467 C18:1 chain [cytoplasm]
   Note: NOTES: pseudo-reaction part of the SLIMEr formalism (PR #112); units in mg/gDWh

1546. phosphatidylglycerol (1-16:0, 2-18:1) [mitochondrial membrane] SLIME rxn (r_4102)
   phosphatidylglycerol (1-16:0, 2-18:1) [mitochondrial membrane] → 0.749019 phosphatidylglycerol backbone [mitochondrial membrane] + 0.256429 C16:0 chain [cytoplasm] + 0.282467 C18:1 chain [cytoplasm]
   Note: NOTES: pseudo-reaction part of the SLIMEr formalism (PR #112); units in mg/gDWh

1547. phosphatidylglycerol (1-16:1, 2-18:1) [mitochondrial membrane] SLIME rxn (r_4103)
   phosphatidylglycerol (1-16:1, 2-18:1) [mitochondrial membrane] → 0.747003 phosphatidylglycerol backbone [mitochondrial membrane] + 0.254413 C16:1 chain [cytoplasm] + 0.282467 C18:1 chain [cytoplasm]
   Note: NOTES: pseudo-reaction part of the SLIMEr formalism (PR #112); units in mg/gDWh

1548. cardiolipin (1-16:0, 2-16:1, 3-16:0, 4-16:1) [mitochondrial membrane] SLIME rxn (r_4104)
   cardiolipin (1-16:0, 2-16:1, 3-16:0, 4-16:1) [mitochondrial membrane] → 1.35185 cardiolipin backbone [mitochondrial membrane] + 0.512858 C16:0 chain [cytoplasm] + 0.508826 C16:1 chain [cytoplasm]
   Note: NOTES: pseudo-reaction part of the SLIMEr formalism (PR #112); units in mg/gDWh

1549. cardiolipin transport (r_4061)
   cardiolipin backbone [mitochondrial membrane] → cardiolipin backbone [cytoplasm]
   Note: NOTES: pseudo-reaction part of the SLIMEr formalism (PR #112); units in mg/gDWh

1550. cardiolipin (1-16:0, 2-16:1, 3-16:1, 4-16:1) [mitochondrial membrane] SLIME rxn (r_4105)
   cardiolipin (1-16:0, 2-16:1, 3-16:1, 4-16:1) [mitochondrial membrane] → 1.34782 cardiolipin backbone [mitochondrial membrane] + 0.256429 C16:0 chain [cytoplasm] + 0.763239 C16:1 chain [cytoplasm]
   Note: NOTES: pseudo-reaction part of the SLIMEr formalism (PR #112); units in mg/gDWh

1551. cardiolipin (1-16:0, 2-16:1, 3-18:0, 4-16:1) [mitochondrial membrane] SLIME rxn (r_4106)
   cardiolipin (1-16:0, 2-16:1, 3-18:0, 4-16:1) [mitochondrial membrane] → 1.37991 cardiolipin backbone [mitochondrial membrane] + 0.256429 C16:0 chain [cytoplasm] + 0.508826 C16:1 chain [cytoplasm] + 0.284483 C18:0 chain [cytoplasm]
   Note: NOTES: pseudo-reaction part of the SLIMEr formalism (PR #112); units in mg/gDWh

1552. cardiolipin (1-16:0, 2-16:1, 3-18:1, 4-16:1) [mitochondrial membrane] SLIME rxn (r_4107)
   cardiolipin (1-16:0, 2-16:1, 3-18:1, 4-16:1) [mitochondrial membrane] → 1.37587 cardiolipin backbone [mitochondrial membrane] + 0.256429 C16:0 chain [cytoplasm] + 0.508826 C16:1 chain [cytoplasm] + 0.282467 C18:1 chain [cytoplasm]
   Note: NOTES: pseudo-reaction part of the SLIMEr formalism (PR #112); units in mg/gDWh

1553. cardiolipin (1-16:0, 2-16:1, 3-16:0, 4-18:1) [mitochondrial membrane] SLIME rxn (r_4108)
   cardiolipin (1-16:0, 2-16:1, 3-16:0, 4-18:1) [mitochondrial membrane] → 1.37991 cardiolipin backbone [mitochondrial membrane] + 0.512858 C16:0 chain [cytoplasm] + 0.254413 C16:1 chain [cytoplasm] + 0.282467 C18:1 chain [cytoplasm]
   Note: NOTES: pseudo-reaction part of the SLIMEr formalism (PR #112); units in mg/gDWh

1554. cardiolipin (1-16:0, 2-16:1, 3-16:1, 4-18:1) [mitochondrial membrane] SLIME rxn (r_4109)
   cardiolipin (1-16:0, 2-16:1, 3-16:1, 4-18:1) [mitochondrial membrane] → 1.37587 cardiolipin backbone [mitochondrial membrane] + 0.256429 C16:0 chain [cytoplasm] + 0.508826 C16:1 chain [cytoplasm] + 0.282467 C18:1 chain [cytoplasm]
   Note: NOTES: pseudo-reaction part of the SLIMEr formalism (PR #112); units in mg/gDWh

1555. cardiolipin (1-16:1, 2-16:1, 3-16:0, 4-16:1) [mitochondrial membrane] SLIME rxn (r_4110)
   cardiolipin (1-16:1, 2-16:1, 3-16:0, 4-16:1) [mitochondrial membrane] → 1.34984 cardiolipin backbone [mitochondrial membrane] + 0.256429 C16:0 chain [cytoplasm] + 0.763239 C16:1 chain [cytoplasm]
   Note: NOTES: pseudo-reaction part of the SLIMEr formalism (PR #112); units in mg/gDWh

1556. cardiolipin (1-16:1, 2-16:1, 3-16:1, 4-16:1) [mitochondrial membrane] SLIME rxn (r_4111)
   cardiolipin (1-16:1, 2-16:1, 3-16:1, 4-16:1) [mitochondrial membrane] → 1.3458 cardiolipin backbone [mitochondrial membrane] + 1.01765 C16:1 chain [cytoplasm]
   Note: NOTES: pseudo-reaction part of the SLIMEr formalism (PR #112); units in mg/gDWh

1557. cardiolipin (1-16:1, 2-16:1, 3-18:0, 4-16:1) [mitochondrial membrane] SLIME rxn (r_4112)
   cardiolipin (1-16:1, 2-16:1, 3-18:0, 4-16:1) [mitochondrial membrane] → 1.37789 cardiolipin backbone [mitochondrial membrane] + 0.763239 C16:1 chain [cytoplasm] + 0.284483 C18:0 chain [cytoplasm]
   Note: NOTES: pseudo-reaction part of the SLIMEr formalism (PR #112); units in mg/gDWh

1558. cardiolipin (1-16:1, 2-16:1, 3-18:1, 4-16:1) [mitochondrial membrane] SLIME rxn (r_4113)
   cardiolipin (1-16:1, 2-16:1, 3-18:1, 4-16:1) [mitochondrial membrane] → 1.37386 cardiolipin backbone [mitochondrial membrane] + 0.763239 C16:1 chain [cytoplasm] + 0.282467 C18:1 chain [cytoplasm]
   Note: NOTES: pseudo-reaction part of the SLIMEr formalism (PR #112); units in mg/gDWh

1559. cardiolipin (1-16:1, 2-16:1, 3-16:0, 4-18:1) [mitochondrial membrane] SLIME rxn (r_4114)
   cardiolipin (1-16:1, 2-16:1, 3-16:0, 4-18:1) [mitochondrial membrane] → 1.37789 cardiolipin backbone [mitochondrial membrane] + 0.256429 C16:0 chain [cytoplasm] + 0.508826 C16:1 chain [cytoplasm] + 0.282467 C18:1 chain [cytoplasm]
   Note: NOTES: pseudo-reaction part of the SLIMEr formalism (PR #112); units in mg/gDWh

1560. cardiolipin (1-16:1, 2-16:1, 3-16:1, 4-18:1) [mitochondrial membrane] SLIME rxn (r_4115)
   cardiolipin (1-16:1, 2-16:1, 3-16:1, 4-18:1) [mitochondrial membrane] → 1.37386 cardiolipin backbone [mitochondrial membrane] + 0.763239 C16:1 chain [cytoplasm] + 0.282467 C18:1 chain [cytoplasm]
   Note: NOTES: pseudo-reaction part of the SLIMEr formalism (PR #112); units in mg/gDWh

1561. cardiolipin (1-18:0, 2-16:1, 3-16:0, 4-16:1) [mitochondrial membrane] SLIME rxn (r_4116)
   cardiolipin (1-18:0, 2-16:1, 3-16:0, 4-16:1) [mitochondrial membrane] → 1.37991 cardiolipin backbone [mitochondrial membrane] + 0.256429 C16:0 chain [cytoplasm] + 0.508826 C16:1 chain [cytoplasm] + 0.284483 C18:0 chain [cytoplasm]
   Note: NOTES: pseudo-reaction part of the SLIMEr formalism (PR #112); units in mg/gDWh

1562. cardiolipin (1-18:0, 2-16:1, 3-16:1, 4-16:1) [mitochondrial membrane] SLIME rxn (r_4117)
   cardiolipin (1-18:0, 2-16:1, 3-16:1, 4-16:1) [mitochondrial membrane] → 1.37587 cardiolipin backbone [mitochondrial membrane] + 0.763239 C16:1 chain [cytoplasm] + 0.284483 C18:0 chain [cytoplasm]
   Note: NOTES: pseudo-reaction part of the SLIMEr formalism (PR #112); units in mg/gDWh

1563. cardiolipin (1-18:0, 2-16:1, 3-18:0, 4-16:1) [mitochondrial membrane] SLIME rxn (r_4118)
   cardiolipin (1-18:0, 2-16:1, 3-18:0, 4-16:1) [mitochondrial membrane] → 1.40796 cardiolipin backbone [mitochondrial membrane] + 0.508826 C16:1 chain [cytoplasm] + 0.568965 C18:0 chain [cytoplasm]
   Note: NOTES: pseudo-reaction part of the SLIMEr formalism (PR #112); units in mg/gDWh

1564. cardiolipin (1-18:0, 2-16:1, 3-18:1, 4-16:1) [mitochondrial membrane] SLIME rxn (r_4119)
   cardiolipin (1-18:0, 2-16:1, 3-18:1, 4-16:1) [mitochondrial membrane] → 1.40393 cardiolipin backbone [mitochondrial membrane] + 0.508826 C16:1 chain [cytoplasm] + 0.284483 C18:0 chain [cytoplasm] + 0.282467 C18:1 chain [cytoplasm]
   Note: NOTES: pseudo-reaction part of the SLIMEr formalism (PR #112); units in mg/gDWh

1565. cardiolipin (1-18:0, 2-16:1, 3-16:0, 4-18:1) [mitochondrial membrane] SLIME rxn (r_4120)
   cardiolipin (1-18:0, 2-16:1, 3-16:0, 4-18:1) [mitochondrial membrane] → 1.40796 cardiolipin backbone [mitochondrial membrane] + 0.256429 C16:0 chain [cytoplasm] + 0.254413 C16:1 chain [cytoplasm] + 0.284483 C18:0 chain [cytoplasm] + 0.282467 C18:1 chain [cytoplasm]
   Note: NOTES: pseudo-reaction part of the SLIMEr formalism (PR #112); units in mg/gDWh

1566. cardiolipin (1-18:0, 2-16:1, 3-16:1, 4-18:1) [mitochondrial membrane] SLIME rxn (r_4121)
   cardiolipin (1-18:0, 2-16:1, 3-16:1, 4-18:1) [mitochondrial membrane] → 1.40393 cardiolipin backbone [mitochondrial membrane] + 0.508826 C16:1 chain [cytoplasm] + 0.284483 C18:0 chain [cytoplasm] + 0.282467 C18:1 chain [cytoplasm]
   Note: NOTES: pseudo-reaction part of the SLIMEr formalism (PR #112); units in mg/gDWh

1567. cardiolipin (1-18:1, 2-16:1, 3-16:0, 4-16:1) [mitochondrial membrane] SLIME rxn (r_4122)
   cardiolipin (1-18:1, 2-16:1, 3-16:0, 4-16:1) [mitochondrial membrane] → 1.37789 cardiolipin backbone [mitochondrial membrane] + 0.256429 C16:0 chain [cytoplasm] + 0.508826 C16:1 chain [cytoplasm] + 0.282467 C18:1 chain [cytoplasm]
   Note: NOTES: pseudo-reaction part of the SLIMEr formalism (PR #112); units in mg/gDWh

1568. cardiolipin (1-18:1, 2-16:1, 3-16:1, 4-16:1) [mitochondrial membrane] SLIME rxn (r_4123)
   cardiolipin (1-18:1, 2-16:1, 3-16:1, 4-16:1) [mitochondrial membrane] → 1.37386 cardiolipin backbone [mitochondrial membrane] + 0.763239 C16:1 chain [cytoplasm] + 0.282467 C18:1 chain [cytoplasm]
   Note: NOTES: pseudo-reaction part of the SLIMEr formalism (PR #112); units in mg/gDWh

1569. cardiolipin (1-18:1, 2-16:1, 3-18:0, 4-16:1) [mitochondrial membrane] SLIME rxn (r_4124)
   cardiolipin (1-18:1, 2-16:1, 3-18:0, 4-16:1) [mitochondrial membrane] → 1.40594 cardiolipin backbone [mitochondrial membrane] + 0.508826 C16:1 chain [cytoplasm] + 0.284483 C18:0 chain [cytoplasm] + 0.282467 C18:1 chain [cytoplasm]
   Note: NOTES: pseudo-reaction part of the SLIMEr formalism (PR #112); units in mg/gDWh

1570. cardiolipin (1-18:1, 2-16:1, 3-18:1, 4-16:1) [mitochondrial membrane] SLIME rxn (r_4125)
   cardiolipin (1-18:1, 2-16:1, 3-18:1, 4-16:1) [mitochondrial membrane] → 1.40191 cardiolipin backbone [mitochondrial membrane] + 0.508826 C16:1 chain [cytoplasm] + 0.564934 C18:1 chain [cytoplasm]
   Note: NOTES: pseudo-reaction part of the SLIMEr formalism (PR #112); units in mg/gDWh

1571. cardiolipin (1-18:1, 2-16:1, 3-16:0, 4-18:1) [mitochondrial membrane] SLIME rxn (r_4126)
   cardiolipin (1-18:1, 2-16:1, 3-16:0, 4-18:1) [mitochondrial membrane] → 1.40594 cardiolipin backbone [mitochondrial membrane] + 0.256429 C16:0 chain [cytoplasm] + 0.254413 C16:1 chain [cytoplasm] + 0.564934 C18:1 chain [cytoplasm]
   Note: NOTES: pseudo-reaction part of the SLIMEr formalism (PR #112); units in mg/gDWh

1572. cardiolipin (1-18:1, 2-16:1, 3-16:1, 4-18:1) [mitochondrial membrane] SLIME rxn (r_4127)
   cardiolipin (1-18:1, 2-16:1, 3-16:1, 4-18:1) [mitochondrial membrane] → 1.40191 cardiolipin backbone [mitochondrial membrane] + 0.508826 C16:1 chain [cytoplasm] + 0.564934 C18:1 chain [cytoplasm]
   Note: NOTES: pseudo-reaction part of the SLIMEr formalism (PR #112); units in mg/gDWh

1573. cardiolipin (1-16:0, 2-18:1, 3-16:0, 4-16:1) [mitochondrial membrane] SLIME rxn (r_4128)
   cardiolipin (1-16:0, 2-18:1, 3-16:0, 4-16:1) [mitochondrial membrane] → 1.37991 cardiolipin backbone [mitochondrial membrane] + 0.512858 C16:0 chain [cytoplasm] + 0.254413 C16:1 chain [cytoplasm] + 0.282467 C18:1 chain [cytoplasm]
   Note: NOTES: pseudo-reaction part of the SLIMEr formalism (PR #112); units in mg/gDWh

1574. cardiolipin (1-16:0, 2-18:1, 3-16:1, 4-16:1) [mitochondrial membrane] SLIME rxn (r_4129)
   cardiolipin (1-16:0, 2-18:1, 3-16:1, 4-16:1) [mitochondrial membrane] → 1.37587 cardiolipin backbone [mitochondrial membrane] + 0.256429 C16:0 chain [cytoplasm] + 0.508826 C16:1 chain [cytoplasm] + 0.282467 C18:1 chain [cytoplasm]
   Note: NOTES: pseudo-reaction part of the SLIMEr formalism (PR #112); units in mg/gDWh

1575. cardiolipin (1-16:0, 2-18:1, 3-18:0, 4-16:1) [mitochondrial membrane] SLIME rxn (r_4130)
   cardiolipin (1-16:0, 2-18:1, 3-18:0, 4-16:1) [mitochondrial membrane] → 1.40796 cardiolipin backbone [mitochondrial membrane] + 0.256429 C16:0 chain [cytoplasm] + 0.254413 C16:1 chain [cytoplasm] + 0.284483 C18:0 chain [cytoplasm] + 0.282467 C18:1 chain [cytoplasm]
   Note: NOTES: pseudo-reaction part of the SLIMEr formalism (PR #112); units in mg/gDWh

1576. cardiolipin (1-16:0, 2-18:1, 3-18:1, 4-16:1) [mitochondrial membrane] SLIME rxn (r_4131)
   cardiolipin (1-16:0, 2-18:1, 3-18:1, 4-16:1) [mitochondrial membrane] → 1.40393 cardiolipin backbone [mitochondrial membrane] + 0.256429 C16:0 chain [cytoplasm] + 0.254413 C16:1 chain [cytoplasm] + 0.564934 C18:1 chain [cytoplasm]
   Note: NOTES: pseudo-reaction part of the SLIMEr formalism (PR #112); units in mg/gDWh

1577. cardiolipin (1-16:0, 2-18:1, 3-16:0, 4-18:1) [mitochondrial membrane] SLIME rxn (r_4132)
   cardiolipin (1-16:0, 2-18:1, 3-16:0, 4-18:1) [mitochondrial membrane] → 1.40796 cardiolipin backbone [mitochondrial membrane] + 0.512858 C16:0 chain [cytoplasm] + 0.564934 C18:1 chain [cytoplasm]
   Note: NOTES: pseudo-reaction part of the SLIMEr formalism (PR #112); units in mg/gDWh

1578. cardiolipin (1-16:0, 2-18:1, 3-16:1, 4-18:1) [mitochondrial membrane] SLIME rxn (r_4133)
   cardiolipin (1-16:0, 2-18:1, 3-16:1, 4-18:1) [mitochondrial membrane] → 1.40393 cardiolipin backbone [mitochondrial membrane] + 0.256429 C16:0 chain [cytoplasm] + 0.254413 C16:1 chain [cytoplasm] + 0.564934 C18:1 chain [cytoplasm]
   Note: NOTES: pseudo-reaction part of the SLIMEr formalism (PR #112); units in mg/gDWh

1579. cardiolipin (1-16:1, 2-18:1, 3-16:0, 4-16:1) [mitochondrial membrane] SLIME rxn (r_4134)
   cardiolipin (1-16:1, 2-18:1, 3-16:0, 4-16:1) [mitochondrial membrane] → 1.37789 cardiolipin backbone [mitochondrial membrane] + 0.256429 C16:0 chain [cytoplasm] + 0.508826 C16:1 chain [cytoplasm] + 0.282467 C18:1 chain [cytoplasm]
   Note: NOTES: pseudo-reaction part of the SLIMEr formalism (PR #112); units in mg/gDWh

1580. cardiolipin (1-16:1, 2-18:1, 3-16:1, 4-16:1) [mitochondrial membrane] SLIME rxn (r_4135)
   cardiolipin (1-16:1, 2-18:1, 3-16:1, 4-16:1) [mitochondrial membrane] → 1.37386 cardiolipin backbone [mitochondrial membrane] + 0.763239 C16:1 chain [cytoplasm] + 0.282467 C18:1 chain [cytoplasm]
   Note: NOTES: pseudo-reaction part of the SLIMEr formalism (PR #112); units in mg/gDWh

1581. cardiolipin (1-16:1, 2-18:1, 3-18:0, 4-16:1) [mitochondrial membrane] SLIME rxn (r_4136)
   cardiolipin (1-16:1, 2-18:1, 3-18:0, 4-16:1) [mitochondrial membrane] → 1.40594 cardiolipin backbone [mitochondrial membrane] + 0.508826 C16:1 chain [cytoplasm] + 0.284483 C18:0 chain [cytoplasm] + 0.282467 C18:1 chain [cytoplasm]
   Note: NOTES: pseudo-reaction part of the SLIMEr formalism (PR #112); units in mg/gDWh

1582. cardiolipin (1-16:1, 2-18:1, 3-18:1, 4-16:1) [mitochondrial membrane] SLIME rxn (r_4137)
   cardiolipin (1-16:1, 2-18:1, 3-18:1, 4-16:1) [mitochondrial membrane] → 1.40191 cardiolipin backbone [mitochondrial membrane] + 0.508826 C16:1 chain [cytoplasm] + 0.564934 C18:1 chain [cytoplasm]
   Note: NOTES: pseudo-reaction part of the SLIMEr formalism (PR #112); units in mg/gDWh

1583. cardiolipin (1-16:1, 2-18:1, 3-16:0, 4-18:1) [mitochondrial membrane] SLIME rxn (r_4138)
   cardiolipin (1-16:1, 2-18:1, 3-16:0, 4-18:1) [mitochondrial membrane] → 1.40594 cardiolipin backbone [mitochondrial membrane] + 0.256429 C16:0 chain [cytoplasm] + 0.254413 C16:1 chain [cytoplasm] + 0.564934 C18:1 chain [cytoplasm]
   Note: NOTES: pseudo-reaction part of the SLIMEr formalism (PR #112); units in mg/gDWh

1584. cardiolipin (1-16:1, 2-18:1, 3-16:1, 4-18:1) [mitochondrial membrane] SLIME rxn (r_4139)
   cardiolipin (1-16:1, 2-18:1, 3-16:1, 4-18:1) [mitochondrial membrane] → 1.40191 cardiolipin backbone [mitochondrial membrane] + 0.508826 C16:1 chain [cytoplasm] + 0.564934 C18:1 chain [cytoplasm]
   Note: NOTES: pseudo-reaction part of the SLIMEr formalism (PR #112); units in mg/gDWh

1585. cardiolipin (1-18:1, 2-18:1, 3-16:0, 4-16:1) [mitochondrial membrane] SLIME rxn (r_4140)
   cardiolipin (1-18:1, 2-18:1, 3-16:0, 4-16:1) [mitochondrial membrane] → 1.40594 cardiolipin backbone [mitochondrial membrane] + 0.256429 C16:0 chain [cytoplasm] + 0.254413 C16:1 chain [cytoplasm] + 0.564934 C18:1 chain [cytoplasm]
   Note: NOTES: pseudo-reaction part of the SLIMEr formalism (PR #112); units in mg/gDWh

1586. cardiolipin (1-18:1, 2-18:1, 3-16:1, 4-16:1) [mitochondrial membrane] SLIME rxn (r_4141)
   cardiolipin (1-18:1, 2-18:1, 3-16:1, 4-16:1) [mitochondrial membrane] → 1.40191 cardiolipin backbone [mitochondrial membrane] + 0.508826 C16:1 chain [cytoplasm] + 0.564934 C18:1 chain [cytoplasm]
   Note: NOTES: pseudo-reaction part of the SLIMEr formalism (PR #112); units in mg/gDWh

1587. cardiolipin (1-18:1, 2-18:1, 3-18:0, 4-16:1) [mitochondrial membrane] SLIME rxn (r_4142)
   cardiolipin (1-18:1, 2-18:1, 3-18:0, 4-16:1) [mitochondrial membrane] → 1.434 cardiolipin backbone [mitochondrial membrane] + 0.254413 C16:1 chain [cytoplasm] + 0.284483 C18:0 chain [cytoplasm] + 0.564934 C18:1 chain [cytoplasm]
   Note: NOTES: pseudo-reaction part of the SLIMEr formalism (PR #112); units in mg/gDWh

1588. cardiolipin (1-18:1, 2-18:1, 3-18:1, 4-16:1) [mitochondrial membrane] SLIME rxn (r_4143)
   cardiolipin (1-18:1, 2-18:1, 3-18:1, 4-16:1) [mitochondrial membrane] → 1.42997 cardiolipin backbone [mitochondrial membrane] + 0.254413 C16:1 chain [cytoplasm] + 0.8474 C18:1 chain [cytoplasm]
   Note: NOTES: pseudo-reaction part of the SLIMEr formalism (PR #112); units in mg/gDWh

1589. cardiolipin (1-18:1, 2-18:1, 3-16:0, 4-18:1) [mitochondrial membrane] SLIME rxn (r_4144)
   cardiolipin (1-18:1, 2-18:1, 3-16:0, 4-18:1) [mitochondrial membrane] → 1.434 cardiolipin backbone [mitochondrial membrane] + 0.256429 C16:0 chain [cytoplasm] + 0.8474 C18:1 chain [cytoplasm]
   Note: NOTES: pseudo-reaction part of the SLIMEr formalism (PR #112); units in mg/gDWh

1590. cardiolipin (1-18:1, 2-18:1, 3-16:1, 4-18:1) [mitochondrial membrane] SLIME rxn (r_4145)
   cardiolipin (1-18:1, 2-18:1, 3-16:1, 4-18:1) [mitochondrial membrane] → 1.42997 cardiolipin backbone [mitochondrial membrane] + 0.254413 C16:1 chain [cytoplasm] + 0.8474 C18:1 chain [cytoplasm]
   Note: NOTES: pseudo-reaction part of the SLIMEr formalism (PR #112); units in mg/gDWh

1591. cardiolipin (1-16:0, 2-16:1, 3-18:1, 4-18:1) [mitochondrial membrane] SLIME rxn (r_4146)
   cardiolipin (1-16:0, 2-16:1, 3-18:1, 4-18:1) [mitochondrial membrane] → 1.40393 cardiolipin backbone [mitochondrial membrane] + 0.256429 C16:0 chain [cytoplasm] + 0.254413 C16:1 chain [cytoplasm] + 0.564934 C18:1 chain [cytoplasm]
   Note: NOTES: pseudo-reaction part of the SLIMEr formalism (PR #112); units in mg/gDWh

1592. cardiolipin (1-16:1, 2-16:1, 3-18:1, 4-18:1) [mitochondrial membrane] SLIME rxn (r_4147)
   cardiolipin (1-16:1, 2-16:1, 3-18:1, 4-18:1) [mitochondrial membrane] → 1.40191 cardiolipin backbone [mitochondrial membrane] + 0.508826 C16:1 chain [cytoplasm] + 0.564934 C18:1 chain [cytoplasm]
   Note: NOTES: pseudo-reaction part of the SLIMEr formalism (PR #112); units in mg/gDWh

1593. cardiolipin (1-18:0, 2-16:1, 3-18:1, 4-18:1) [mitochondrial membrane] SLIME rxn (r_4148)
   cardiolipin (1-18:0, 2-16:1, 3-18:1, 4-18:1) [mitochondrial membrane] → 1.43198 cardiolipin backbone [mitochondrial membrane] + 0.254413 C16:1 chain [cytoplasm] + 0.284483 C18:0 chain [cytoplasm] + 0.564934 C18:1 chain [cytoplasm]
   Note: NOTES: pseudo-reaction part of the SLIMEr formalism (PR #112); units in mg/gDWh

1594. cardiolipin (1-18:1, 2-16:1, 3-18:1, 4-18:1) [mitochondrial membrane] SLIME rxn (r_4149)
   cardiolipin (1-18:1, 2-16:1, 3-18:1, 4-18:1) [mitochondrial membrane] → 1.42997 cardiolipin backbone [mitochondrial membrane] + 0.254413 C16:1 chain [cytoplasm] + 0.8474 C18:1 chain [cytoplasm]
   Note: NOTES: pseudo-reaction part of the SLIMEr formalism (PR #112); units in mg/gDWh

1595. cardiolipin (1-16:0, 2-18:1, 3-18:1, 4-18:1) [mitochondrial membrane] SLIME rxn (r_4150)
   cardiolipin (1-16:0, 2-18:1, 3-18:1, 4-18:1) [mitochondrial membrane] → 1.43198 cardiolipin backbone [mitochondrial membrane] + 0.256429 C16:0 chain [cytoplasm] + 0.8474 C18:1 chain [cytoplasm]
   Note: NOTES: pseudo-reaction part of the SLIMEr formalism (PR #112); units in mg/gDWh

1596. cardiolipin (1-16:1, 2-18:1, 3-18:1, 4-18:1) [mitochondrial membrane] SLIME rxn (r_4151)
   cardiolipin (1-16:1, 2-18:1, 3-18:1, 4-18:1) [mitochondrial membrane] → 1.42997 cardiolipin backbone [mitochondrial membrane] + 0.254413 C16:1 chain [cytoplasm] + 0.8474 C18:1 chain [cytoplasm]
   Note: NOTES: pseudo-reaction part of the SLIMEr formalism (PR #112); units in mg/gDWh

1597. Cytochrome c apocytochrome-c-lyase (r_4152), EC 4.4.1.17, 4.4.1.-
   Cytochrome c ⇌ ferroheme b + Apocytochrome c  (mitochondrion)
   Genes: CYC3 [Q6CTF4_KLULA] or CYT2 [Q6CIK6_KLULA]
   KEGG R02480; MetaNetX MNXR100594
   Note: NOTES: added after new annotation (PR #142)

1598. (R)-Acetoin:NAD+ oxidoreductase (r_4153), EC 1.1.1.303
   (R)-acetoin + NAD ⇌ H+ + NADH + diacetyl  (cytoplasm)
   Genes: KLLA0_F00506g [Q6CLT7_KLULA]
   KEGG R02855; MetaNetX MNXR95419
   Note: NOTES: added after new annotation (PR #142)

1599. ADP-ribose 1''-phosphate phosphatase (EC 3.1.3.84) (EC 3.2.2.-) ([Protein ADP-ribosylglutamate] hydrolase) (r_4157)
   H2O + ADP-D-ribose 1''-phosphate ⇌ phosphate + ADP-ribose  (cytoplasm)
   Genes: YMR087W [Q6CK44_KLULA]
   Note: NOTES: added after new annotation (PR #142)